Pathway: Homologous recombination - Brevibacillus brevis
KEGG pathway bbe03440
Organism: Brevibacillus brevis (Prokaryotes > Bacteria > Bacilli > Brevibacillus)
The steps and any description are KEGG's general ones. This genome's genes are matched to them by orthology.
Class: Genetic Information Processing > Replication and repair

[Genes]
BBR47_18800: conserved hypothetical protein [K07462; EC 3.1.-.-]
ssb (BBR47_59230): single-strand binding protein [K03111]
recF (BBR47_00040): DNA replication and repair protein F [K03629]
recO (BBR47_20680): DNA repair protein [K03584]
recR (BBR47_00660): recombination protein RecR [K06187]
recA (BBR47_33960): RecA protein [K03553]
polA (BBR47_14050): DNA polymerase I [K02335; EC 2.7.7.7]
ruvA (BBR47_18650): Holliday junction ATP-dependent DNA helicase [K03550]
ruvB (BBR47_18660): Holliday junction ATP-dependent DNA helicase [K03551; EC 5.6.2.4]
ruvC (BBR47_18640): crossover junction endodeoxyribonuclease [K01159; EC 3.1.21.10]
BBR47_34970: hypothetical protein [K03655; EC 5.6.2.4]
recG (BBR47_37070): ATP-dependent DNA helicase [K03655; EC 5.6.2.4]
BBR47_18960: conserved hypothetical protein [K03581; EC 3.1.11.5]
dnaE (BBR47_13770): DNA polymerase III alpha subunit [K02337; EC 2.7.7.7]
polC (BBR47_34380): DNA polymerase III alpha subunit [K03763; EC 2.7.7.7]
dnaN (BBR47_00020): DNA polymerase III beta subunit [K02338; EC 2.7.7.7]
dnaX (BBR47_00640): DNA polymerase III gamma and tau subunits [K02343; EC 2.7.7.7]
yqeN (BBR47_20020): conserved hypothetical protein [K02340; EC 2.7.7.7]
holB (BBR47_00780): DNA polymerase III delta' subunit [K02341; EC 2.7.7.7]
BBR47_09030: hypothetical protein [K02342; EC 2.7.7.7]
priA (BBR47_37310): primosomal protein N' [K04066; EC 5.6.2.4]
